Organism: Glaciihabitans arcticus. Proteins placed by automatic annotation (unreviewed entries).

Sub-pathway: glycine from L-serine
Step 1 of 1: glycine hydroxymethyltransferase (EC 2.1.2.1). Genes: glyA (EYE40_10095, A0A4Q9GZ98)
  (6R)-5,10-methylene-5,6,7,8-tetrahydrofolate + glycine + H2O = (6S)-5,6,7,8-tetrahydrofolate + L-serine [RHEA:15481]

Pathway: glycine biosynthesis (amino-acid biosynthesis) in Glaciihabitans arcticus.
